One subsystem of AGORA2 Mesorhizobium loti NZP2037, a genome-scale metabolic model of Mesorhizobium loti NZP2037, version 2.01: 11 reactions and 14 genes.
Reactions are grouped by the subsystem they have in other AGORA2 strains.

reaction | equation | compartment | EC | gene rule | PMID
acyl-carrier protein synthase | apoprotein + CoA => acyl carrier protein + H+ + adenosine 3,5-bismonophosphate(4-) | cytoplasm | 2.7.8.7 | A9174_RS27380 | -
3-methyl-2-oxobutanoate hydroxymethyltransferase | 3-methyl-2-oxobutanoate + H2O + 5,10-Methylenetetrahydrofolate => 2-Dehydropantoate + 5,6,7,8-Tetrahydrofolate | cytoplasm | 2.1.2.11 | 935546.3.1502.peg or 935546.3.2769.peg or 935546.3.6637.peg or 935546.3.692.peg | -
2-dehydropantoate 2-reductase | 2-Dehydropantoate + H+ + NADPH => NADP+ + (R)-Pantoate | cytoplasm | 1.1.1.169 | 935546.3.5770.peg or 935546.3.5822.peg or 935546.3.7001.peg | -
pantothenate synthase | beta-alanine + ATP + (R)-Pantoate => AMP + H+ + (R)-Pantothenate + Diphosphate | cytoplasm | 6.3.2.1 | 935546.3.1501.peg | -
Pantothenate Kinase | ATP + (R)-Pantothenate => D-4-Phosphopantothenate + ADP + H+ | cytoplasm | 2.7.1.33 | 935546.3.5980_7.peg | -
Phosphopantothenate-Cysteine Ligase | D-4-Phosphopantothenate + ATP + L-cysteine => N-((R)-4-Phosphopantothenoyl)-L-cysteine + AMP + H+ + Diphosphate | cytoplasm | 6.3.2.-, 6.3.2.5 | A9174_RS09220 | -
Phosphopantothenoylcysteine Decarboxylase | N-((R)-4-Phosphopantothenoyl)-L-cysteine + H+ => CO2 + Pantetheine 4-phosphate | cytoplasm | 4.1.1.36 | 935546.3.4551.peg | -
Phosphopantetheine Adenylyltransferase (Ec 2.7.7.3) | ATP + H+ + Pantetheine 4-phosphate => Dephospho-CoA + Diphosphate | cytoplasm | - | 935546.3.1905_15.peg | -
Dephospho Coenzyme A Kinase | ATP + Dephospho-CoA => ADP + CoA + H+ | cytoplasm | 2.7.1.24 | 935546.3.5543_12.peg | -
ATP:Pantothenate 4-Phosphotransferase | ATP + pantetheine <=> ADP + H+ + Pantetheine 4-phosphate | cytoplasm | 2.7.1.33 | 935546.3.5980_7.peg | -
(R)-4-Phosphopantothenate:L-Cysteine Ligase Ec:6.3.2.5 | D-4-Phosphopantothenate + CTP + L-cysteine => N-((R)-4-Phosphopantothenoyl)-L-cysteine + CMP + H+ + Diphosphate | cytoplasm | 6.3.2.5 | 935546.3.4551.peg | -

Subsystem: CoA synthesis